Organism: Aquimarina algiphila. Proteins placed by automatic annotation (unreviewed entries).

Sub-pathway: 1-deoxy-D-xylulose 5-phosphate from D-glyceraldehyde 3-phosphate and pyruvate
Step 1 of 1: 1-deoxy-D-xylulose-5-phosphate synthase (EC 2.2.1.7). Genes: dxs (FOF46_12805, A0A554VJZ8)
  D-glyceraldehyde 3-phosphate + pyruvate + H(+) = 1-deoxy-D-xylulose 5-phosphate + CO2 [RHEA:12605]

Pathway: 1-deoxy-D-xylulose 5-phosphate biosynthesis (metabolic intermediate biosynthesis) in Aquimarina algiphila.
